Glycerophospholipid metabolism in Thomasclavelia spiroformis DSM 1552

Class: Membrane lipid metabolism. Proteins placed by automatic annotation (unreviewed entries).

Member: glycerol-3-phosphate dehydrogenase [NAD(P)(+)] (EC 1.1.1.94); glycerol-3-phosphate dehydrogenase (NAD(+)) (EC 1.1.1.8). Genes: gpsA (CLOSPI_00125, B1BYX1)
  sn-glycerol 3-phosphate + NAD(+) = dihydroxyacetone phosphate + NADH + H(+) [RHEA:11092]
  sn-glycerol 3-phosphate + NADP(+) = dihydroxyacetone phosphate + NADPH + H(+) [RHEA:11096]
